Selenocysteinyl-tRNA(Sec) biosynthesis in Polynucleobacter wuianus

Class: Aminoacyl-tRNA biosynthesis. Proteins placed by automatic annotation (unreviewed entries).

Sub-pathway: L-seryl-tRNA(Sec) from L-serine and tRNA(Sec)
Step 1 of 1: serine--tRNA ligase (EC 6.1.1.11). Genes: serS (A8O14_06985, A0A191UG07)
  tRNA(Sec) + L-serine + ATP = L-seryl-tRNA(Sec) + AMP + diphosphate + H(+) [RHEA:42580]
  tRNA(Ser) + L-serine + ATP = L-seryl-tRNA(Ser) + AMP + diphosphate + H(+) [RHEA:12292]
